Sphingolipid metabolism in Monilinia fructicola

Class: Lipid metabolism. Proteins placed by automatic annotation (unreviewed entries).

Member: sphingolipid 4-desaturase (EC 1.14.19.17). Genes: EYC84_001588 (A0A5M9JQQ4)
  an N-acylsphinganine + 2 Fe(II)-[cytochrome b5] + O2 + 2 H(+) = an N-acylsphing-4-enine + 2 Fe(III)-[cytochrome b5] + 2 H2O [RHEA:46544]
Other members. Genes: EYC84_008897 (A0A5M9JAE8), EYC84_005027 (A0A5M9K0F3)
